Organism: Davidia involucrata
Source: MapMan bin assignment (PLAZA 5.0)

Alpha chain (2):
Dinv29448, Dinv30933

Beta chain (2):
Dinv15167, Dinv44285

MapMan bin: Lipid metabolism > fatty acid biosynthesis > citrate shuttle > ATP-dependent citrate lyase heterodimer
Identifier: 5.1.1.2
Parent bin: Lipid metabolism > fatty acid biosynthesis > citrate shuttle
Child terms with annotated genes: Lipid metabolism > fatty acid biosynthesis > citrate shuttle > ATP-dependent citrate lyase heterodimer > alpha chain (2); Lipid metabolism > fatty acid biosynthesis > citrate shuttle > ATP-dependent citrate lyase heterodimer > beta chain (2)
